One subsystem of EMBL GEMs Caldithrix abyssi DSM 13497 LF13, a genome-scale metabolic model of Caldithrix abyssi DSM 13497 LF13: 28 reactions and 26 genes.
The model file names no subsystems; reactions are grouped by the subsystem or pathway that their identifiers have in BiGG, VMH, KEGG or MetaCyc, so a group may be only a fragment of its pathway.

1. Acetylornithine deacetylase, EC 3.5.1.16
   N2-Acetyl-L-ornithine + H2O => Acetate + Ornithine  (cytosol)
   Genes: WP_006929839.1

2. Ornithine carbamoyltransferase, EC 2.1.3.3
   Carbamoyl phosphate + Ornithine <=> L-Citrulline + H+ + Phosphate  (cytosol)
   Genes: WP_006926715.1 or WP_006930186.1

3. Argininosuccinate synthase, EC 6.3.4.5
   L-Aspartate + ATP + L-Citrulline => AMP + N(omega)-(L-Arginino)succinate + H+ + Diphosphate  (cytosol)
   Genes: WP_006929833.1

4. Argininosuccinate lyase, EC 4.3.2.1
   N(omega)-(L-Arginino)succinate <=> L-Arginine + Fumarate  (cytosol)
   Genes: WP_006929841.1

5. Arginine decarboxylase, EC 4.1.1.19
   L-Arginine + H+ => Agmatine + CO2  (cytosol)
   Genes: WP_006929252.1

6. Agmatinase, EC 3.5.3.11
   Agmatine + H2O => Putrescine + Urea  (cytosol)
   Genes: WP_006929253.1

7. Putrescine Transaminase, EC 2.6.1.82
   2-Oxoglutarate + Putrescine => 4-Aminobutanal + L-Glutamate  (cytosol)

8. Aminobutyraldehyde dehydrogenase, EC 1.2.1.3
   4-Aminobutanal + H2O + NAD+ => 4-Aminobutanoate + 2 H+ + NADH  (cytosol)
   Genes: WP_006929787.1

9. 4-aminobutyrate transaminase, EC 2.6.1.19
   4-Aminobutanoate + 2-Oxoglutarate => L-Glutamate + Succinic semialdehyde  (cytosol)
   Genes: WP_006930570.1

10. N-acetylglutamate synthase, EC 2.3.1.1
   Acetyl-CoA + L-Glutamate => N-Acetyl-L-glutamate + CoA + H+  (cytosol)

11. Acetylglutamate kinase, EC 2.7.2.8
   N-Acetyl-L-glutamate + ATP => N-Acetyl-L-glutamyl 5-phosphate + ADP  (cytosol)
   Genes: WP_006926901.1 or WP_006929837.1

12. N-acetyl-g-glutamyl-phosphate reductase, EC 1.2.1.38
   N-Acetyl-L-glutamate 5-semialdehyde + NADP+ + Phosphate <=> N-Acetyl-L-glutamyl 5-phosphate + H+ + NADPH  (cytosol)
   Genes: WP_006926899.1 or WP_006929835.1

13. Acetylornithine transaminase, EC 2.6.1.11
   N2-Acetyl-L-ornithine + 2-Oxoglutarate <=> N-Acetyl-L-glutamate 5-semialdehyde + L-Glutamate  (cytosol)
   Genes: WP_006926902.1 or WP_006930024.1 or WP_006930570.1

14. N-acetylornithine deacetylase
   N-Acetyl-L-glutamate 5-semialdehyde + H2O => Acetate + L-Glutamate 5-semialdehyde  (cytosol)
   Genes: WP_006929839.1

15. L-glutamate 5-semialdehyde dehydratase (spontaneous)
   L-Glutamate 5-semialdehyde => 1-Pyrroline-5-carboxylate + H+ + H2O  (cytosol)
   Genes: none (spontaneous)

16. 1-pyrroline-5-carboxylate dehydrogenase, EC 1.5.1.12
   1-Pyrroline-5-carboxylate + 2 H2O + NAD+ => L-Glutamate + H+ + NADH  (cytosol)
   Genes: WP_006926614.1

17. 2-keto-4-methylthiobutyrate transamination, EC 2.6.1.5, 2.6.1.57
   L-Glutamate + 2-keto-4-methylthiobutyrate => 2-Oxoglutarate + L-Methionine  (cytosol)

18. Ornithine transaminase, EC 2.6.1.13
   2-Oxoglutarate + Ornithine => L-Glutamate + L-Glutamate 5-semialdehyde  (cytosol)
   Genes: WP_006927082.1 or WP_006930570.1

19. Pyrroline-5-carboxylate reductase, EC 1.5.1.2
   1-Pyrroline-5-carboxylate + 2 H+ + NADPH => NADP+ + L-Proline  (cytosol)
   Genes: WP_006929846.1

20. Succinate-semialdehyde dehydrogenase (NADP), EC 1.2.1.79
   H2O + NADP+ + Succinic semialdehyde => 2 H+ + NADPH + Succinate  (cytosol)
   Genes: WP_006929984.1

21. Spermidine synthase, EC 2.5.1.16
   S-Adenosylmethioninamine + Putrescine => 5-Methylthioadenosine + H+ + Spermidine  (cytosol)
   Genes: WP_006926994.1 or WP_006927699.1

22. Methylthioadenosine nucleosidase, EC 3.2.2.9
   5-Methylthioadenosine + H2O => 5-Methylthio-D-ribose + Adenine  (cytosol)
   Genes: WP_006928044.1

23. 5-methylthioribose kinase, EC 2.7.1.100
   5-Methylthio-D-ribose + ATP => ADP + H+ + 5-Methylthio-5-deoxy-D-ribose 1-phosphate  (cytosol)

24. 5-methylthioribose-1-phosphate isomerase, EC 5.3.1.23
   5-Methylthio-5-deoxy-D-ribose 1-phosphate <=> 5-Methylthio-5-deoxy-D-ribulose 1-phosphate  (cytosol)
   Genes: WP_006930026.1 or WP_044281668.1

25. 5-Methylthio-5-deoxy-D-ribulose 1-phosphate dehydratase, EC 4.2.1.109
   5-Methylthio-5-deoxy-D-ribulose 1-phosphate => H2O + 2,3-diketo-5-methylthio-1-phosphopentane  (cytosol)

26. 2,3-diketo-5-methylthio-1-phosphopentane degradation reaction
   H2O + O2 + 2,3-diketo-5-methylthio-1-phosphopentane => Formate + 2 H+ + Phosphate + 2-keto-4-methylthiobutyrate  (cytosol)

27. Adenosylmethionine decarboxylase, EC 4.1.1.50
   S-Adenosyl-L-methionine + H+ => S-Adenosylmethioninamine + CO2  (cytosol)

28. Carbamoyl-phosphate synthase (glutamine-hydrolysing), EC 6.3.5.5
   2 ATP + L-Glutamine + H2O + Bicarbonate => 2 ADP + Carbamoyl phosphate + L-Glutamate + 2 H+ + Phosphate  (cytosol)
   Genes: WP_006927990.1 or (WP_006927988.1 and WP_006927990.1)

Genes: WP_006930570.1, WP_006929787.1, WP_006926901.1, WP_006929837.1, WP_006929839.1, WP_006926902.1, WP_006930024.1, WP_006929253.1, WP_006926899.1, WP_006929835.1, WP_006929252.1, WP_006929841.1, WP_006929833.1, WP_006927990.1, WP_006927988.1, WP_006928044.1, WP_006930026.1, WP_044281668.1, WP_006926715.1, WP_006930186.1, WP_006927082.1, WP_006926614.1, WP_006929846.1, WP_006926994.1, WP_006927699.1, WP_006929984.1

Subsystem: Arginine and proline metabolism